# Protein biosynthesis > translation initiation > Pre-Initiation Complex (PIC) module > eIF2 Met-tRNA binding factor activity > eIF2-alpha kinase regulator (GCN20)

Organism: Eucalyptus grandis
Source: MapMan bin assignment (PLAZA 5.0)

Genes assigned to this bin (1):
- LOC104444088 (ABC transporter F family member 3)

Identifier: 17.4.1.2.7
Parent bin: Protein biosynthesis > translation initiation > Pre-Initiation Complex (PIC) module > eIF2 Met-tRNA binding factor activity
